pyrimidine deoxyribonucleotide phosphorylation

Organism: Spirodela polyrhiza
Source: SpirodelaCyc enzyme list, placed on PMN pathways by enzyme name (computationally predicted pathway/genome database)

Identifier: PWY-7197
Pathway class: Metabolic Clusters; Pyrimidine Nucleotide Salvage
Part of: superpathway of pyrimidine deoxyribonucleoside salvage
Evidence in the reference record: experimental

Summary (from the reference record of this pathway):
General Background Deoxyribonucleotides are synthesised de novo at the diphosphate level through reduction of the 2’-hydroxyl group of the corresponding ribonucleotides (see pyrimidine deoxyribonucleotides de novo biosynthesis I). This reduction is mediated by the key enzyme ribonucleoside-diphosphate reductase. The de novo synthesis of ribonucleotides is very expensive, and organisms have adapted to salvage potential precursors from their environment. Since nucleotides can not be imported into the cell due to the negative charge of the phosphate groups, salvage is limited to free bases and nucleosides. Salvage is very important for many types of organisms and cells. It has been shown that in quiescent or terminally differentiated mammalian cells, resting in the G0 phase, ribonucleotide reductase is not produced due to a block during transcription and the cells rely on salvage for deoxyribonucleotides for DNA repair [PMID 3044582, 1696835]. Similarly, the salvage pathway is the sole provider of deoxyribonucleotides to be used in DNA repair or mitochondrial DNA replication in G1 cells. Studies with the plant Arabidopsis thaliana showed that uracil salvage is necessary for early development [PMID 19563437] and that uridine salvage plays a crucial role in photoassimilate allocation and partioning [PMID 21828290]. The deoxyribonucleosides enter through the cell membrane by facilitated diffusion via a low affinity, high capacity, non-concentrative nucleoside carrier protein with a wide specificity, possessed by almost all animal cells [PMID 3048401]. The next step in the salvage pathway is the phosphorylation of the nucleosides to monophosphates. Once phosphorylation occurs, the nucleotides are trapped intracellularly due to their negative charge. About This Pathway As shown in the pathway pyrimidine deoxyribonucleosides salvage, the deoxyribonucleosides are imported into the cell and phosphorylated by deoxyribonucleoside kinases at the 5' position. The monophosphates are then phosphorylated further to form the triphosphates that are required for DNA synthesis, as described in this pathway. dTMP is phosphorylated to the diphosphate form by a specific dTMP kinase (EC 2.7.4.9), while dCMP is phosphorylated in eukaryotes by the bifunctional UMP/CMP kinase (EC 2.7.4.14) and in prokaryotes by a dedicated (d)CMP kinase (EC 2.7.4.25). Both diphosphates, dUDP and dCDP, are phosphorylated to the triphosphate forms by the broad-substrate range nucleoside-diphosphate kinase (EC 2.7.4.6).

Reactions in order:
1. ATP + dCMP => ADP + dCDP (EC 2.7.4.25, 2.7.4.14, 2.7.4.13; RXN-7913)
   no enzyme is linked to this step in the database
2. ATP + dCDP => ADP + dCTP (EC 2.7.4.6; DCDPKIN-RXN)
   no enzyme is linked to this step in the database
3. ATP + dTMP => ADP + dTDP (EC 2.7.4.12, 2.7.4.13, 2.7.4.9; DTMPKI-RXN)
   enzyme: dTMP kinase, encoded by SPIPO6G0030500
4. ATP + dTDP => ADP + dTTP (EC 2.7.4.6; DTDPKIN-RXN)
   no enzyme is linked to this step in the database

Genes (1): SPIPO6G0030500
